Glycine biosynthesis in Nocardia arthritidis

Class: Amino-acid biosynthesis. Proteins placed by automatic annotation (unreviewed entries).

Sub-pathway: glycine from L-serine
Step 1 of 1: glycine hydroxymethyltransferase (EC 2.1.2.1). Genes: glyA (F5544_24835, A0A6G9YHY4), glyA (F5544_38415, A0A6G9YQC7)
  (6R)-5,10-methylene-5,6,7,8-tetrahydrofolate + glycine + H2O = (6S)-5,6,7,8-tetrahydrofolate + L-serine [RHEA:15481]
